AGORA2 Dorea formicigenerans ERR2221255: Beta-alanine metabolism
Organism: Dorea formicigenerans ERR2221255
3 reactions and 1 gene.

1. Aminobutyraldehyde Dehydrogenase, EC 1.2.1.-, 1.2.1.19, 1.2.1.3
   4-Aminobutanal + Water + Nicotinamide adenine dinucleotide -> 4-Aminobutanoate + 2 proton + Nicotinamide adenine dinucleotide - reduced  (cytosol)
   Genes: ERR2221255.contigs.RAST.CDS.1127

2. 4-Aminobutyraldehyde:nad[c]+ oxidoreductase, EC 1.2.1.3
   4-Aminobutanal + Water + Nicotinamide adenine dinucleotide phosphate <-> 4-Aminobutanoate + 2 proton + Nicotinamide adenine dinucleotide phosphate - reduced  (cytosol)
   Genes: ERR2221255.contigs.RAST.CDS.1127

3. Beta-Aminopropion Aldehyde:NAD+ Oxidoreductase
   beta-Aminopropion aldehyde + Water + Nicotinamide adenine dinucleotide -> beta-alanine + 2 proton + Nicotinamide adenine dinucleotide - reduced  (cytosol)
   Genes: ERR2221255.contigs.RAST.CDS.1127